Organism: Holdemania filiformis. Proteins placed by automatic annotation (unreviewed entries).

Sub-pathway: 2-dehydro-3-deoxy-D-gluconate from pectin
Step 4 of 5: 5-dehydro-4-deoxy-D-glucuronate isomerase (EC 5.3.1.17). Genes: kduI (DWY25_06810, A0A412G3M8)
  5-dehydro-4-deoxy-D-glucuronate = 3-deoxy-D-glycero-2,5-hexodiulosonate [RHEA:23896]

Pathway: pectin degradation (glycan metabolism) in Holdemania filiformis.
